Glycogen biosynthesis in Casuarius casuarius

Class: Glycan biosynthesis. Proteins placed by automatic annotation (unreviewed entries).

Member: glycogen(starch) synthase (EC 2.4.1.11). Genes: Gys2 (CASCAS_R10070, A0A7K8N320)
  [(1->4)-alpha-D-glucosyl](n) + UDP-alpha-D-glucose = [(1->4)-alpha-D-glucosyl](n+1) + UDP + H(+) [RHEA:18549]
Member: UTP--glucose-1-phosphate uridylyltransferase (EC 2.7.7.9). Genes: Ugp2 (CASCAS_R14269, A0A7K8NS21)
  alpha-D-glucose 1-phosphate + UTP + H(+) = UDP-alpha-D-glucose + diphosphate [RHEA:19889]
